# Pyruvate metabolism - Bacillus mojavensis
KEGG pathway bmoj00620
Organism: Bacillus mojavensis (Prokaryotes > Bacteria > Bacilli > Bacillus)
Derived from the reference map by orthology, which does not show that the pathway is active here.
Class: Metabolism > Carbohydrate metabolism

## Pyruvate oxidation, pyruvate => acetyl-CoA (module M00307, complete in this genome)
Step 1: Pyruvate + Thiamin diphosphate => 2-(alpha-Hydroxyethyl)thiamine diphosphate. Pyruvate + Thiamin diphosphate <=> 2-(alpha-Hydroxyethyl)thiamine diphosphate + CO2 (R00014, EC 1.2.4.1). Catalysed by pyruvate dehydrogenase E1 component subunit alpha: pdhA (HC660_15230); pyruvate dehydrogenase E1 component subunit beta: pdhB (HC660_15240).
Step 2: 2-(alpha-Hydroxyethyl)thiamine diphosphate + Enzyme N6-(lipoyl)lysine <=> [Dihydrolipoyllysine-residue acetyltransferase] S-acetyldihydrolipoyllysine + Thiamin diphosphate (R03270, EC 1.2.4.1). Catalysed by pyruvate dehydrogenase E1 component subunit alpha: pdhA; pyruvate dehydrogenase E1 component subunit beta: pdhB.
Step 3: [Dihydrolipoyllysine-residue acetyltransferase] S-acetyldihydrolipoyllysine <=> Acetyl-CoA + Enzyme N6-(dihydrolipoyl)lysine. Acetyl-CoA + Enzyme N6-(dihydrolipoyl)lysine <=> CoA + [Dihydrolipoyllysine-residue acetyltransferase] S-acetyldihydrolipoyllysine (R02569, EC 2.3.1.12). Catalysed by pyruvate dehydrogenase E2 component (dihydrolipoyllysine-residue acetyltransferase): acoC (HC660_08490), pdhC (HC660_15250).
Alternative to steps 1-3: Pyruvate => Acetyl-CoA. Pyruvate + CoA + NAD+ <=> Acetyl-CoA + CO2 + NADH + H+ (R00209, EC 1.2.1.104). Catalysed by pyruvate dehydrogenase E1 component subunit alpha: pdhA; pyruvate dehydrogenase E1 component subunit beta: pdhB; dihydrolipoyl dehydrogenase: acoL (HC660_08500), pdhD (HC660_15260), lpdV (HC660_22860); pyruvate dehydrogenase E2 component (dihydrolipoyllysine-residue acetyltransferase): acoC, pdhC.
Step 4: Enzyme N6-(dihydrolipoyl)lysine <=> Enzyme N6-(lipoyl)lysine. Enzyme N6-(dihydrolipoyl)lysine + NAD+ <=> Enzyme N6-(lipoyl)lysine + NADH + H+ (R07618, EC 1.8.1.4). Catalysed by dihydrolipoyl dehydrogenase: acoL, pdhD, lpdV.

## Phosphate acetyltransferase-acetate kinase pathway, acetyl-CoA => acetate (module M00579, complete in this genome)
Step 1: Acetyl-CoA <=> Acetyl phosphate. Acetyl-CoA + Orthophosphate <=> CoA + Acetyl phosphate (R00230, EC 2.3.1.8). Catalysed by phosphate acetyltransferase: pta (HC660_36740).
Step 2: Acetyl phosphate <=> Acetate. ATP + Acetate <=> ADP + Acetyl phosphate (R00315, EC 2.7.2.1). Catalysed by acetate kinase: ackA (HC660_28130).

## Further reactions
Oxaloacetate <=> (S)-Malate. (S)-Malate + NAD+ <=> Oxaloacetate + NADH + H+ (R00342, EC 1.1.1.37). Catalysed by malate dehydrogenase: mdh (HC660_27900).
Phosphoenolpyruvate => Pyruvate. ATP + Pyruvate <=> ADP + Phosphoenolpyruvate (R00200, EC 2.7.1.40). Catalysed by pyruvate kinase: pyk (HC660_27960).
Pyruvate => Acetyl phosphate. Pyruvate + Orthophosphate + Oxygen <=> Acetyl phosphate + Hydrogen peroxide + CO2 (R00207, EC 1.2.3.3). Catalysed by pyruvate oxidase: poxB (HC660_04780).
Acetyl phosphate => Acetate. Acetyl phosphate + H2O <=> Acetate + Orthophosphate (R00317, EC 3.6.1.7). Catalysed by acylphosphatase: acyP (HC660_08130).
Acetate <=> Acetyl adenylate. ATP + Acetate <=> Diphosphate + Acetyl adenylate (R00316, EC 6.2.1.1). Catalysed by acetyl-CoA synthetase: ytcI (HC660_28220), acsA (HC660_28350).
Acetyl adenylate <=> Acetyl-CoA. Acetyl adenylate + CoA <=> AMP + Acetyl-CoA (R00236, EC 6.2.1.1). Catalysed by acetyl-CoA synthetase: ytcI, acsA.
Acetyl-CoA => Acetoacetyl-CoA. 2 Acetyl-CoA <=> CoA + Acetoacetyl-CoA (R00238, EC 2.3.1.9). Catalysed by acetyl-CoA C-acetyltransferase: yhfS (HC660_10910), mmgA (HC660_22970).
(S)-Malate <=> Pyruvate. (S)-Malate + NAD+ <=> Pyruvate + CO2 + NADH + H+ (R00214, EC 1.1.1.38). Catalysed by malate dehydrogenase (oxaloacetate-decarboxylating): mleA (HC660_22330), maeB (HC660_28000), maeC (HC660_28540), maeA (HC660_36120).
Pyruvate => Oxaloacetate. ATP + Pyruvate + HCO3- <=> ADP + Orthophosphate + Oxaloacetate (R00344, EC 6.4.1.1). Catalysed by pyruvate carboxylase: pycA (HC660_15510).
Acetyl-CoA => Malonyl-CoA. ATP + Acetyl-CoA + HCO3- <=> ADP + Orthophosphate + Malonyl-CoA (R00742, EC 6.4.1.2). Catalysed by acetyl-CoA carboxylase, biotin carboxylase subunit: ldeHA (HC660_18800), accC (HC660_23140); acetyl-CoA carboxylase carboxyl transferase subunit alpha: accA (HC660_27980); acetyl-CoA carboxylase carboxyl transferase subunit beta: accD (HC660_27990); acetyl-CoA carboxylase biotin carboxyl carrier protein: lgeHB (HC660_18790), accB (HC660_23150).
Acetyl-CoA => alpha-Isopropylmalate. alpha-Isopropylmalate + CoA <=> Acetyl-CoA + 3-Methyl-2-oxobutanoic acid + H2O (R01213, EC 2.3.3.13). Catalysed by 2-isopropylmalate synthase: leuA (HC660_26300).
Oxaloacetate <=> Phosphoenolpyruvate. ATP + Oxaloacetate <=> ADP + Phosphoenolpyruvate + CO2 (R00341, EC 4.1.1.49). Catalysed by phosphoenolpyruvate carboxykinase (ATP): pckA (HC660_29200).
Phosphoenolpyruvate => Pyruvate. Nucleoside triphosphate + Pyruvate <=> NDP + Phosphoenolpyruvate (R02320, EC 2.7.1.40). Catalysed by pyruvate kinase: pyk.
(S)-Malate <=> Fumarate. (S)-Malate <=> Fumarate + H2O (R01082, EC 4.2.1.2). Catalysed by fumarate hydratase, class II: fumC (HC660_24740), HC660_31860.
(S)-Lactate <=> Pyruvate. (S)-Lactate + NAD+ <=> Pyruvate + NADH + H+ (R00703, EC 1.1.1.27). Catalysed by L-lactate dehydrogenase: lctE (HC660_03410).
Ethanol <=> Acetaldehyde. Ethanol + NADP+ <=> Acetaldehyde + NADPH + H+ (R00746, EC 1.1.1.2). Catalysed by alcohol dehydrogenase (NADP+): adhA (HC660_25040).
Acetaldehyde <=> Acetate. Acetaldehyde + NAD+ + H2O <=> Acetate + NADH + H+ (R00710, EC 1.2.1.3). Catalysed by aldehyde dehydrogenase (NAD+): dhaS (HC660_19940), ywdH (HC660_37010), aldX (HC660_39050).
Ethanol <=> Acetaldehyde. Ethanol + NAD+ <=> Acetaldehyde + NADH + H+ (R00754, EC 1.1.1.1). Catalysed by S-(hydroxymethyl)glutathione dehydrogenase / alcohol dehydrogenase: adhB (HC660_09330).
(R)-S-Lactoylglutathione => (R)-Lactate. (R)-S-Lactoylglutathione + H2O <=> Glutathione + (R)-Lactate (R01736, EC 3.1.2.6). Catalysed by hydroxyacylglutathione hydrolase: yqgX (HC660_23610).
Methylglyoxal <=> (S)-Lactaldehyde. (S)-Lactaldehyde + NADP+ <=> Methylglyoxal + NADPH + H+ (R02260, EC 1.1.1.283). Catalysed by methylglyoxal/glyoxal reductase: ytbE (HC660_27830), pgoN (HC660_32250).
(R)-S-Lactoylglutathione <=> Methylglyoxal. (R)-S-Lactoylglutathione <=> Glutathione + Methylglyoxal (R02530, EC 4.4.1.5). Catalysed by lactoylglutathione lyase: ysfE (HC660_27470), glxA (HC660_37490), yyaH (HC660_40070).

## Other genes on the map
yvcT (HC660_33520): Glyoxylate reductase YvcT [K00090; EC 1.1.1.79, 1.1.1.81, 1.1.1.215]

## Modules complete in this genome
Phosphate acetyltransferase-acetate kinase pathway, acetyl-CoA => acetate (M00579)
Pyruvate oxidation, pyruvate => acetyl-CoA (M00307)
